# Protein homeostasis > ubiquitin-proteasome system > ubiquitin-fold protein deconjugation > UFM deconjugation

Organism: Eragrostis curvula
Source: MapMan bin assignment (PLAZA 5.0)

Protein homeostasis > ubiquitin-proteasome system > ubiquitin-fold protein deconjugation > UFM deconjugation > UFM1-specific protease (2):
EJB05_03087, EJB05_03102

Identifier: 19.2.3.4
Parent bin: Protein homeostasis > ubiquitin-proteasome system > ubiquitin-fold protein deconjugation
Child terms with annotated genes: Protein homeostasis > ubiquitin-proteasome system > ubiquitin-fold protein deconjugation > UFM deconjugation > UFM1-specific protease (2)
